Organism: Elaeis guineensis
Source: MapMan bin assignment (PLAZA 5.0)

Route (2):
p5.00_sc00028_p0039, p5.00_sc00055_p0013

Membrane juxtaposition-dependent route (5):
p5.00_sc00291_p0013 p5.00_sc00192_p0025 p5.00_sc00324_p0008 p5.00_sc00189_p0021 p5.00_sc00324_p0009

Decarboxylase (1):
p5.00_sc00023_p0075

MapMan bin: Lipid metabolism > glycerolipid biosynthesis > phosphatidylethanolamine > mitochondrial phosphatidylserine decarboxylation pathway
Identifier: 5.2.4.3
Parent bin: Lipid metabolism > glycerolipid biosynthesis > phosphatidylethanolamine
Child terms with annotated genes: Lipid metabolism > glycerolipid biosynthesis > phosphatidylethanolamine > mitochondrial phosphatidylserine decarboxylation pathway > phosphatidylserine-transfer-dependent route (2); Lipid metabolism > glycerolipid biosynthesis > phosphatidylethanolamine > mitochondrial phosphatidylserine decarboxylation pathway > membrane juxtaposition-dependent route (5); Lipid metabolism > glycerolipid biosynthesis > phosphatidylethanolamine > mitochondrial phosphatidylserine decarboxylation pathway > phosphatidylserine decarboxylase (1)
